Organism: Physcomitrium patens
Source: MapMan bin assignment (MapMan store resource 542)

Genes assigned to this bin (4):
pp3c19_18320v3.1, pp3c21_8410v3.1, pp3c22_10340v3.1, pp3c22_14420v3.1

MapMan bin: Multi-process regulation > phosphatidylinositol and inositol phosphate system > degradation > phosphoinositide 3-phosphatase (PTEN)
Identifier: 27.6.2.4
Parent bin: Multi-process regulation > phosphatidylinositol and inositol phosphate system > degradation
